Pathway: Vancomycin resistance - Eubacterium ventriosum
KEGG pathway evn01502
Organism: Eubacterium ventriosum (Prokaryotes > Bacteria > Clostridia > Eubacterium)
Projected from a reference pathway through KEGG orthologs, so not all of it need apply to this organism.
Class: Human Diseases > Drug resistance: antimicrobial

Genes:
* NQ558_08995: D-alanine--D-alanine ligase [K01921; EC 6.3.2.4]
* alr (NQ558_07840): alanine racemase [K01775; EC 5.1.1.1]
* NQ558_08990: UDP-N-acetylmuramoyl-tripeptide--D-alanyl-D-alanine ligase [K01929; EC 6.3.2.10]
* mraY (NQ558_09975): phospho-N-acetylmuramoyl-pentapeptide-transferase [K01000; EC 2.7.8.13]
* NQ558_02615: undecaprenyldiphospho-muramoylpentapeptide beta-N-acetylglucosaminyltransferase [K02563; EC 2.4.1.227]
